Organism: Arabidopsis thaliana
Source: MapMan bin assignment (PLAZA 5.0)

Genes assigned to this bin (2):
- NET4A (Kinase interacting (KIP1-like) family protein)
- NET4B (Kinase interacting (KIP1-like) family protein)

MapMan bin: Cytoskeleton organisation > microfilament network > actin-membrane compartment interaction > NET-type actin-membrane nexus protein families > actin-binding protein (NET4)
Identifier: 20.2.5.1.4
Parent bin: Cytoskeleton organisation > microfilament network > actin-membrane compartment interaction > NET-type actin-membrane nexus protein families
